Pathway: Cysteine and methionine metabolism - Mycolicibacter sinensis
KEGG pathway mjd00270
Organism: Mycolicibacter sinensis (Prokaryotes > Bacteria > Actinomycetota > Mycolicibacter)
Derived from the reference map by orthology, which does not show that the pathway is active here.
Class: Metabolism > Amino acid metabolism

Cysteine and methionine are sulfur-containing amino acids. Cysteine is synthesized from serine through different pathways in different organism groups. In bacteria and plants, cysteine is converted from serine (via acetylserine) by transfer of hydrogen sulfide. In animals, methionine-derived homocysteine is used as sulfur source and its condensation product with serine (cystathionine) is converted to cysteine. Cysteine is metabolized to pyruvate in multiple routes. Methionine is an essential amino acid, which animals cannot synthesize. In bacteria and plants, methionine is synthesized from aspartate. S-Adenosylmethionine (SAM), synthesized from methionine and ATP, is a methyl group donor in many important transfer reactions including DNA methylation for regulation of gene expression. SAM may also be used to regenerate methionine in the methionine salvage pathway.

Methionine biosynthesis, aspartate => homoserine => methionine (module M00017, complete in this genome):
(1) L-Aspartate => 4-Phospho-L-aspartate. ATP + L-Aspartate <=> ADP + 4-Phospho-L-aspartate (R00480, EC 2.7.2.4). Catalysed by aspartate kinase: ask (JDM601_3991).
(2) 4-Phospho-L-aspartate => L-Aspartate 4-semialdehyde. L-Aspartate 4-semialdehyde + Orthophosphate + NADP+ <=> 4-Phospho-L-aspartate + NADPH + H+ (R02291, EC 1.2.1.11). Catalysed by aspartate-semialdehyde dehydrogenase: asd (JDM601_3990).
(3) L-Aspartate 4-semialdehyde <=> L-Homoserine. L-Homoserine + NAD+ <=> L-Aspartate 4-semialdehyde + NADH + H+ (R01773, EC 1.1.1.3). Catalysed by homoserine dehydrogenase: thrA (JDM601_1293). Alternatively: L-Homoserine + NADP+ <=> L-Aspartate 4-semialdehyde + NADPH + H+ (R01775, EC 1.1.1.3). Catalysed by homoserine dehydrogenase: thrA.
(4) L-Homoserine <=> O-Succinyl-L-homoserine. Succinyl-CoA + L-Homoserine <=> CoA + O-Succinyl-L-homoserine (R01777, EC 2.3.1.46). Catalysed by homoserine O-acetyltransferase/O-succinyltransferase: metX (JDM601_3190).
(5) O-Succinyl-L-homoserine => L-Cystathionine. O-Succinyl-L-homoserine + L-Cysteine <=> L-Cystathionine + Succinate (R03260, EC 2.5.1.48). Catalysed by cystathionine gamma-synthase: metB (JDM601_1025).
(6) From the product of step 3: L-Homoserine => O-Phospho-L-homoserine. ATP + L-Homoserine <=> ADP + O-Phospho-L-homoserine (R01771, EC 2.7.1.39). Catalysed by homoserine kinase: thrB (JDM601_1295).
(7) O-Phospho-L-homoserine => L-Cystathionine. Reaction R13363. No gene is listed for this step.
(8) L-Cystathionine => L-Homocysteine. L-Cystathionine + H2O <=> L-Homocysteine + Ammonia + Pyruvate (R01286, EC 4.4.1.13). Catalysed by cysteine-S-conjugate beta-lyase: JDM601_1233.
(9) L-Homocysteine => L-Methionine. 5-Methyltetrahydrofolate + L-Homocysteine <=> Tetrahydrofolate + L-Methionine (R00946, EC 2.1.1.13). Catalysed by 5-methyltetrahydrofolate--homocysteine methyltransferase: metH (JDM601_1775). Alternatively: 5-Methyltetrahydropteroyltri-L-glutamate + L-Homocysteine <=> Tetrahydropteroyltri-L-glutamate + L-Methionine (R04405, EC 2.1.1.14). Catalysed by 5-methyltetrahydropteroyltriglutamate--homocysteine methyltransferase: metE (JDM601_1087).

Cysteine biosynthesis, serine => cysteine (module M00021, complete in this genome):
(1) L-Serine <=> O-Acetyl-L-serine. L-Serine + Acetyl-CoA <=> O-Acetyl-L-serine + CoA (R00586, EC 2.3.1.30). Catalysed by serine O-acetyltransferase: cysE (JDM601_1668).
(2) O-Acetyl-L-serine + Hydrogen sulfide => L-Cysteine. O-Acetyl-L-serine + Hydrogen sulfide <=> L-Cysteine + Acetate (R00897, EC 2.5.1.47). Catalysed by cysteine synthase: cysK1 (JDM601_1669), cysK (JDM601_3963).

Methionine degradation (module M00035, partly present):
(1) L-Methionine => S-Adenosyl-L-methionine. Orthophosphate + Diphosphate + S-Adenosyl-L-methionine <=> ATP + L-Methionine + H2O (R00177, EC 2.5.1.6). Catalysed by S-adenosylmethionine synthetase: metK (JDM601_2302).
(2) S-Adenosyl-L-methionine => S-Adenosyl-L-homocysteine. Reaction R04858. No gene is listed for this step.
(3) S-Adenosyl-L-homocysteine => L-Homocysteine. S-Adenosyl-L-homocysteine + H2O <=> Adenosine + L-Homocysteine (R00192, EC 3.13.2.1). Catalysed by adenosylhomocysteinase: sahH (JDM601_2988).
(4) L-Serine + L-Homocysteine => L-Cystathionine. L-Serine + L-Homocysteine <=> L-Cystathionine + H2O (R01290, EC 4.2.1.22). Catalysed by cystathionine beta-synthase: cbs (JDM601_1023).

Further reactions:
  5'-Methylthioadenosine => S-Methyl-5-thio-D-ribose 1-phosphate. 5'-Methylthioadenosine + Orthophosphate <=> Adenine + S-Methyl-5-thio-D-ribose 1-phosphate (R01402, EC 2.4.2.28). Catalysed by 5'-methylthioadenosine phosphorylase: pnp (JDM601_0533); purine-nucleoside/S-methyl-5'-thioadenosine phosphorylase / adenosine deaminase: yfiH (JDM601_1747).
  Methanethiol => L-Methionine. O-Acetyl-L-homoserine + Methanethiol <=> L-Methionine + Acetate (R00651, EC 2.5.1.49). Catalysed by O-acetylhomoserine (thiol)-lyase: metC (JDM601_3189).
  L-Homocysteine => L-Methionine. S-Methyl-L-methionine + L-Homocysteine <=> 2 L-Methionine (R11063, EC 2.1.1.10). Catalysed by homocysteine S-methyltransferase: JDM601_1449.
  L-Homoserine => O-Acetyl-L-homoserine. Acetyl-CoA + L-Homoserine <=> CoA + O-Acetyl-L-homoserine (R01776, EC 2.3.1.31). Catalysed by homoserine O-acetyltransferase/O-succinyltransferase: metX.
  O-Acetyl-L-homoserine => L-Homocysteine. O-Acetyl-L-homoserine + Hydrogen sulfide <=> L-Homocysteine + Acetate (R01287, EC 2.5.1.49). Catalysed by O-acetylhomoserine (thiol)-lyase: metC.
  O-Acetyl-L-homoserine => L-Homocysteine. O-Acetyl-L-homoserine + Thiosulfate + Thioredoxin + H+ <=> L-Homocysteine + Sulfite + Thioredoxin disulfide + Acetate (R02026). Catalysed by cystathionine gamma-synthase: metB; O-acetylhomoserine (thiol)-lyase: metC.
  O-Acetyl-L-homoserine => L-Cystathionine. O-Acetyl-L-homoserine + L-Cysteine <=> L-Cystathionine + Acetate (R03217, EC 2.5.1.48). Catalysed by cystathionine gamma-synthase: metB.
  O-Succinyl-L-homoserine => 2-Oxobutanoate. O-Succinyl-L-homoserine + H2O <=> 2-Oxobutanoate + Succinate + Ammonia (R00999, EC 2.5.1.48). Catalysed by cystathionine gamma-synthase: metB.
  2-Oxobutanoate <=> (S)-2-Aminobutanoate. (S)-2-Aminobutanoate + 2-Oxoglutarate <=> 2-Oxobutanoate + L-Glutamate (R10991, EC 2.6.1.42). Catalysed by branched-chain amino acid aminotransferase: ilvE (JDM601_1693).
  (S)-2-Aminobutanoate => gamma-L-Glutamyl-L-2-aminobutyrate. ATP + L-Glutamate + (S)-2-Aminobutanoate <=> ADP + Orthophosphate + gamma-L-Glutamyl-L-2-aminobutyrate (R10993, EC 6.3.2.2). Catalysed by glutamate---cysteine ligase: gshA (JDM601_3984).
  O-Succinyl-L-homoserine => L-Homocysteine. O-Succinyl-L-homoserine + Hydrogen sulfide <=> L-Homocysteine + Succinate (R01288, EC 2.5.1.48, 2.5.1.-). Catalysed by cystathionine gamma-synthase: metB; O-succinylhomoserine sulfhydrylase: metZ (JDM601_0369).
  L-Cysteine <=> Pyruvate. L-Cysteine + H2O <=> Hydrogen sulfide + Pyruvate + Ammonia (R00782, EC 4.4.1.13). Catalysed by cysteine-S-conjugate beta-lyase: JDM601_1233.
  Mercaptopyruvate => Pyruvate. Mercaptopyruvate + Thioredoxin <=> Hydrogen sulfide + Pyruvate + Thioredoxin disulfide (R03105, EC 2.8.1.2). Catalysed by thiosulfate/3-mercaptopyruvate sulfurtransferase: JDM601_1560, cysA2 (JDM601_3043), cysA2 (JDM601_3545).
  L-Cystine => Thiocysteine. L-Cystine + H2O <=> Pyruvate + Ammonia + Thiocysteine (R02408, EC 4.4.1.13). Catalysed by cysteine-S-conjugate beta-lyase: JDM601_1233.
  O-Phospho-L-serine <=> 3-Phosphonooxypyruvate. O-Phospho-L-serine + 2-Oxoglutarate <=> 3-Phosphonooxypyruvate + L-Glutamate (R04173, EC 2.6.1.52). Catalysed by phosphoserine aminotransferase: serC (JDM601_0810).
  3-Phosphonooxypyruvate <=> 3-Phospho-D-glycerate. 3-Phospho-D-glycerate + NAD+ <=> 3-Phosphonooxypyruvate + NADH + H+ (R01513, EC 1.1.1.95). Catalysed by D-3-phosphoglycerate dehydrogenase / 2-oxoglutarate reductase: serA1 (JDM601_2718).
  O-Phospho-L-serine => L-Cysteine. O-Phospho-L-serine + Hydrogen sulfide <=> L-Cysteine + Orthophosphate (R07274, EC 2.5.1.47). Catalysed by cysteine synthase: cysK1, cysK.
  (2R)-3-Sulfolactate <=> 3-Sulfopyruvate. (2R)-3-Sulfolactate + NAD+ <=> 3-Sulfopyruvate + NADH + H+ (R07136, EC 1.1.1.37). Catalysed by malate dehydrogenase: mdh (JDM601_1212).

Compounds on the reference map, across all species:
S-Adenosyl-L-methionine; S-Adenosyl-L-homocysteine; Pyruvate; L-Alanine; L-Aspartate; Glutathione; Sulfate; L-Serine; L-Methionine; Sulfite; L-Cysteine; 2-Oxobutanoate; L-Homocysteine; 5'-Methylthioadenosine; 3-Phospho-D-glycerate; L-Homoserine; Hydrogen sulfide; Methanethiol; L-Aspartate 4-semialdehyde; L-Cystine; L-Cysteate; 3-Sulfino-L-alanine; D-Cysteine; Mercaptopyruvate; O-Acetyl-L-serine; O-Phospho-L-serine; O-Acetyl-L-homoserine; O-Phospho-L-homoserine; O-Succinyl-L-homoserine; S-Adenosylmethioninamine; 4-Methylthio-2-oxobutanoic acid; 1-Aminocyclopropane-1-carboxylate; L-Homocystine; Thiocysteine; Dehydroalanine; L-Cystathionine; (S)-2-Aminobutanoate; L-Methionine S-oxide; 4-Phospho-L-aspartate; 5-Methylthio-D-ribose; N-Formylmethionine; 3-Phosphonooxypyruvate; S-Inosyl-L-homocysteine; S-Ribosyl-L-homocysteine; S-Methyl-5-thio-D-ribose 1-phosphate; S-Methyl-5-thio-D-ribulose 1-phosphate; Nicotianamine; Aminoacyl-L-methionine; S-Glutathionyl-L-cysteine; 3-Sulfinylpyruvate; 3-Sulfopyruvate; 3-Mercaptolactate; S-Sulfo-L-cysteine; Ethylene; 3-(Methylthio)propanoate; Sulfur dioxide; 1-Deoxy-D-xylulose 5-phosphate; HSO3-; (S)-3-Sulfolactate; (2R)-3-Sulfolactate; 1,2-Dihydroxy-5-(methylthio)pent-1-en-3-one; 2,3-Diketo-5-methylthiopentyl-1-phosphate; 2-Hydroxy-3-keto-5-methylthiopentenyl-1-phosphate; N-Acyl-L-homoserine lactone; 5'-S-Methyl-5'-thioinosine; gamma-L-Glutamyl-L-2-aminobutyrate; Ophthalmate; S-Methyl-1-thio-D-xylulose 5-phosphate

Modules complete in this genome:
  Cysteine biosynthesis, serine => cysteine (M00021)
  Methionine biosynthesis, aspartate => homoserine => methionine (M00017)

Related pathways:
  Glycolysis / Gluconeogenesis; Alanine, aspartate and glutamate metabolism; Glycine, serine and threonine metabolism; Valine, leucine and isoleucine biosynthesis; Taurine and hypotaurine metabolism; Glutathione metabolism; Pyruvate metabolism; Propanoate metabolism; Pantothenate and CoA biosynthesis; Terpenoid backbone biosynthesis; Sulfur metabolism
